One subsystem of AGORA2 Candidatus Dorea massiliensis AP6, a genome-scale metabolic model of Candidatus Dorea massiliensis AP6, version 2.01: 9 reactions and 8 genes.

1. 3,4-Dihydroxy-2-butanone-4-phosphate synthase, EC 4.1.99.12
   D-ribulose 5-phosphate(2-) → 3,4-dihydroxy-2-butanone 4-phosphate + Formate + proton  (cytosol)
   Genes: BN347_RS07810 and BN347_RS07810

2. riboflavin synthase, EC 2.5.1.9
   4-(1-D-Ribitylamino)-5-aminouracil + 3,4-dihydroxy-2-butanone 4-phosphate → 6,7-Dimethyl-8-(1-D-ribityl)lumazine + 2 Water + hydrogenphosphate  (cytosol)
   Genes: BN347_RS07815

3. riboflavin synthase, EC 2.5.1.9
   2 6,7-Dimethyl-8-(1-D-ribityl)lumazine → 4-(1-D-Ribitylamino)-5-aminouracil + Riboflavin  (cytosol)
   Genes: BN347_RS07805

4. Riboflavin Kinase, EC 2.7.1.26
   ATP + Riboflavin → ADP + FMN + proton  (cytosol)
   Genes: BN347_RS02145 and BN347_RS02145

5. FMN Adenylyltransferase, EC 2.7.7.2
   ATP + FMN + proton → Flavin adenine dinucleotide oxidized + Diphosphate  (cytosol)
   Genes: BN347_RS02145 and BN347_RS02145

6. GTP cyclohydrolase II, EC 3.5.4.25
   GTP + 3 Water → 2,5-Diamino-6-hydroxy-4-(5-phosphoribosylamino)-pyrimidine + Formate + 2 proton + Diphosphate  (cytosol)
   Genes: BN347_RS07810

7. diaminohydroxyphosphoribosylaminopyrimidine deaminase, EC 3.5.4.26
   2,5-Diamino-6-hydroxy-4-(5-phosphoribosylamino)-pyrimidine + Water + proton → 5-Amino-6-(5-phosphoribosylamino)uracil + Ammonium  (cytosol)
   Genes: BN347_RS07800 and BN347_RS07800

8. 5-amino-6-(5-phosphoribosylamino)uracil reductase, EC 1.1.1.193
   5-Amino-6-(5-phosphoribosylamino)uracil + proton + Nicotinamide adenine dinucleotide phosphate - reduced → 5-Amino-6-(5-phosphoribitylamino)uracil + Nicotinamide adenine dinucleotide phosphate  (cytosol)
   Genes: BN347_RS07800

9. GTP diphosphokinase, EC 2.7.6.5
   ATP + GTP → AMP + Guanosine 3-diphosphate 5-triphosphate + proton  (cytosol)
   Genes: BN347_RS08880 or (BN347_RS09560 or BN347_RS04095)

Subsystem: Vitamin B2 metabolism